Regulon: LOC104088698 targets (part 3 of 4)
Species: Nicotiana tomentosiformis
Database: PlantRegMap

Genes with the motif in their promoter, continued:
LOC104108144, LOC104115754, LOC104096466, LOC104102882, LOC104117563, LOC104088149, LOC104102226, LOC104119405, LOC104109398, LOC104117481, LOC104086398, LOC104092772, LOC104106332, LOC104096248, LOC104103698, LOC104089719, LOC104112385, LOC104106396, LOC104115059, LOC104085920, LOC104101117, LOC104104005, LOC104094228, LOC104085779, LOC104093329,
LOC104110736, LOC104090781, LOC104098083, LOC104118677, LOC104115472, LOC104089643, LOC104091985, LOC104096338, LOC104103573, LOC104110809, LOC104099349, LOC104096478, LOC104103689, LOC104099140, LOC104108308, LOC104111669, LOC104096819, LOC104095426, LOC104100561, LOC104100322, LOC104095191, LOC104090453, LOC104094366, LOC104098924, LOC104109337,
LOC104089542, LOC104116750, LOC104085439, LOC104116557, LOC104109156, LOC104093431, LOC104087519, LOC104101214, LOC104121647, LOC104116830, LOC104108959, LOC104092259, LOC104093135, LOC104112391, LOC104097230, LOC104105088, LOC104086348, LOC104108115, LOC104108205, LOC104119328, LOC104096656, LOC104097661, LOC104105910, LOC104115307, LOC104119152,
LOC104118338, LOC104106972, LOC104089122, LOC104100438, LOC104106823, LOC104103030, LOC104101418, LOC104095679, LOC104085931, LOC104090785, LOC104103595, LOC104118684, LOC104086577, LOC104108790, LOC104090242, LOC104098306, LOC104111760, LOC104095965, LOC104103052, LOC104097874, LOC104115278, LOC104119088, LOC104097274, LOC104086427, LOC104096862,
LOC104099058, LOC104095303, LOC104087966, LOC104084572, LOC104118984, LOC104088177, LOC104086885, LOC104087470, LOC104116002, LOC104094271, LOC104107260, LOC104090936, LOC104096930, LOC104090786, LOC104093745, LOC104096733, LOC104086066, LOC104093820, LOC104118476, LOC104120098, LOC104090095, LOC104093821, LOC104114610, LOC104104686, LOC104109330,
LOC104104420, LOC104115745, LOC104101974, LOC104110399, LOC104101515, LOC104095565, LOC104097226, LOC104119730, LOC104112359, LOC104089658, LOC104120570, LOC104091434, LOC104084667, LOC104103712, LOC104088165, LOC104087688, LOC104117053, LOC104108034, LOC104107436, LOC104100963, LOC104097303, LOC104085314, LOC104101814, LOC104090540, LOC104106310,
LOC104088978, LOC104113755, LOC104105194, LOC104095078, LOC104097676, LOC104106253, LOC104103732, LOC104095855, LOC104115636, LOC104102699, LOC104112690, LOC104092641, LOC104103757, LOC104111268, LOC104114196, LOC104112760, LOC104120058, LOC104103177, LOC104098197, LOC104101153, psbT, LOC104094283, LOC104099259, LOC104093027, LOC104094822,
LOC104095806, LOC104104808, LOC104115370, LOC104121278, LOC104088309, LOC104107643, LOC104103376, LOC104097209, LOC104111584, LOC104104818, LOC104091804, LOC104111240, LOC104113384, LOC104110784, LOC104100236, LOC104087681, LOC104117146, LOC104121448, LOC104106616, LOC104104952, LOC104094308, LOC104108860, LOC104084930, LOC104097434, LOC104091222,
LOC104086939, LOC104115869, LOC104110994, LOC104118208, LOC104096529, LOC104085960, LOC104099923, LOC104105370, LOC104089132, LOC104118555, LOC104101834, LOC104094232, LOC104101600, LOC104098220, LOC104118432, LOC104102668, LOC104093427, TRNAA-CGC, LOC104105429, LOC104100147, LOC104087131, LOC104101466, LOC104085461, TRNAM-CAU, LOC104117818,
LOC104093421, LOC104107660, LOC104111213, LOC104085533, LOC104111808, LOC104094886, LOC104092816, LOC104106408, LOC104088522, LOC104121459, LOC104113497, LOC104109564, LOC104111843, LOC104093530, LOC104121503, LOC104108904, LOC104093814, LOC104096376, LOC104096031, LOC104103056, LOC104116244, LOC104095588, LOC104089903, LOC104094957, LOC104105000,
LOC104110570, LOC104101485, LOC104113471, LOC104093945, LOC104092195, LOC104115186, TRNAS-AGA, LOC104091268, LOC104103034, LOC104116545, LOC104097634, LOC104106791, LOC104120076, LOC104095733, LOC104085630, LOC104094987, LOC104116771, LOC104117398, LOC104100570, LOC104116224, LOC104115434, LOC104111309, LOC104116341, LOC104089299, LOC104096488,
LOC104093007, LOC104114986, LOC104121182, LOC104118810, LOC104088578, LOC104090277, LOC104085926, LOC104101757, LOC104092543, LOC104087430, LOC104100935, atpF, LOC104114825, LOC104114996, LOC104086271, LOC104120804, LOC104097011, LOC104101058, LOC104108584, LOC104115749, LOC104115217, LOC104107359, LOC104118717, LOC104106122, LOC104121205,
LOC104106710, LOC104106124, LOC104120292, LOC104096037, LOC104096540, LOC104096614, LOC104116767, LOC104095333, LOC104111361, LOC104101419, LOC104116330, LOC104093946, LOC104108785, LOC104086873, LOC104104993, LOC104093746, LOC104086694, LOC104088168, LOC104089482, LOC104088110, LOC104105868, LOC104094317, LOC104110574, LOC104106070, LOC104113310,
LOC104114795, LOC104121165, LOC104103082, LOC104092610, LOC104099721, LOC104117781, LOC104120383, LOC104114098, LOC104099707, LOC104116102, LOC104112817, LOC104091776, LOC104094904, LOC104100756, LOC104111881, LOC104111088, LOC104105744, LOC104110599, LOC104088173, LOC104107853, LOC104104376, LOC104115759, LOC104094469, LOC104109167, LOC104096902,
LOC104097948, LOC104120422, LOC104113024, LOC104089788, LOC104103795, LOC104118884, LOC104121487, LOC104109142, LOC104091420, LOC104116182, LOC104115840, LOC104090944, LOC104120837, LOC104097535, LOC104088228, LOC104100306, LOC104095111, LOC104096652, LOC104090129, LOC104108825, LOC104085784, LOC104090863, LOC104116791, LOC104101163, LOC104087146,
LOC104120442, LOC104086188, LOC104086903, LOC104090596, LOC104113094, LOC104107766, LOC104117102, LOC104111010, LOC104089569, LOC104086512, LOC104090960, LOC104118949, LOC104090122, LOC104111963, LOC104091398, LOC104120135, LOC104116031, LOC104115718, LOC104102464, LOC104118558, LOC104091805, LOC104118888, LOC104100478, LOC104102988, LOC104113287,
LOC104103852, LOC104103147, LOC104119876, LOC104100649, LOC104095110, LOC104103298, LOC104085158, LOC104114325, LOC104107503, LOC104110488, LOC104117480, LOC104100108, LOC104120758, LOC104084983, LOC104112098, LOC104087166, LOC104116185, LOC104103682, LOC104093789, LOC104101405, LOC104094368, LOC104085901, LOC104085435, LOC104096764, LOC104100802,
LOC104112827, LOC104092651, LOC104098689, LOC104117547, LOC104086684, LOC104113372, LOC104084819, LOC104096025, LOC104099099, LOC104106506, LOC104084745, LOC104087972, LOC104100793, LOC104094819, LOC104084822, LOC104113458, LOC104097908, LOC104084835, LOC104085405, LOC104086745, LOC104112414, LOC104106582, LOC104121041, LOC104113280, LOC104091872,
LOC104097510, LOC104091376, LOC104106107, LOC104105039, LOC104101277, LOC104097362, LOC104096262, LOC104112464, LOC104097650, LOC104109538, LOC104093816, LOC104097954, LOC104101687, LOC104118163, LOC104100323, LOC104119985, LOC104103680, LOC104097020, LOC104101985, LOC104112537, LOC104104871, LOC104105547, LOC104115261, LOC104114073, LOC104112764,
LOC104115076, LOC104096799, LOC104117759, LOC104100572, LOC104103281, LOC104115501, LOC104087908, LOC104119837, LOC104101960, LOC104121494, LOC104106672, LOC104094100, LOC104090324, LOC104085325, LOC104117570, LOC104087362, LOC104108549, LOC104096409, LOC104086769, LOC104085552, LOC104108670, LOC104098864, LOC104105461, LOC104106921, LOC104098708,
LOC104101403, LOC104097191, LOC104094482, LOC104095769, LOC104103749, LOC104097794, LOC104101783, LOC104112903, LOC104099967, LOC104093777, LOC104104265, LOC104087565, LOC104097913, LOC104101353, LOC104094498, LOC104099526, LOC104097617, LOC104110720, LOC104087047, LOC104097970, LOC104093565, LOC104104051, LOC104104565, LOC104111345, LOC104101609,
LOC104090834, LOC104098959, LOC104087799, LOC104087721, LOC104096228, LOC104094048, LOC104114497, LOC104087226, LOC104101009, LOC104091254, LOC104118366, LOC104116183, LOC104107687, LOC104102244, LOC104120191, LOC104116786, LOC104095428, LOC104106148, LOC104085079, LOC104085255, LOC104099386, LOC104103831, LOC104112540, LOC104097606, LOC104089237,
LOC104111231, LOC104106981, LOC104121346, LOC104120075, LOC104104193, LOC104093389, LOC104109716, LOC104115137, LOC104102495, LOC104112963, LOC104094769, LOC104117896, LOC104084660, LOC104094121, LOC104088433, LOC104113430, LOC104118577, LOC104105188, LOC104102717, LOC104102138, ndhB, LOC104105645, LOC104103002, LOC104118041, LOC104101137,
LOC104119048, LOC104089300, LOC104111700, LOC104106458, LOC104109966, LOC104114466, LOC104117434, LOC104104229, LOC104099405, LOC104106789, LOC104109981, LOC104100126, TRNAL-UAG, LOC104089257, LOC104089072, LOC104092787, LOC104106915, LOC104105386, LOC104119517, LOC104113715, LOC104087524, LOC104109136, LOC104117337, LOC104100534, LOC104092292,
LOC104115111, LOC104104893, LOC104093013, LOC104096079, LOC104102926, LOC104097168, LOC104110299, LOC104096337, LOC104097975, LOC104109910, LOC104091320, LOC104101441, LOC104098710, LOC104103907, LOC104120839, LOC104108442, LOC104107144, LOC104113612, LOC104118699, LOC104096035, LOC104086800, LOC104101616, LOC104093479, LOC104110364, LOC104090177,
LOC104101791, LOC104103059, LOC104084601, LOC104114492, LOC104089790, LOC104110193, LOC104120961, LOC104104499, LOC104096953, LOC104107429, LOC104098669, LOC104085632, LOC104120115, LOC104086546, LOC104121465, LOC104087145, LOC104092586, LOC104089039, LOC104105273, LOC104096720, LOC104102684, LOC104112372, LOC104101656, LOC104119678, LOC104116745,
LOC104085664, LOC104114878, LOC104116472, LOC104102865, LOC104120578, LOC104097602, LOC104100918, LOC104097885, LOC104086973, LOC104119658, LOC104106742, LOC104119348, LOC104109955, LOC104116801, LOC104117806, LOC104086501, LOC104111011, LOC104114521, LOC104102058, LOC104108809, LOC104102780, LOC104104873, LOC104102255, LOC104099145, LOC104088422,
LOC104088473, LOC104091305, LOC104121523, LOC104085746, LOC104093245, LOC104088624, LOC104114727, LOC104088271, LOC104113102, LOC104110841, LOC104088287, LOC104105608, LOC104106614, LOC104096185, LOC104085409, LOC104092810, LOC104109258, LOC104100469, LOC104102278, LOC104115273, LOC104110644, LOC104109735, LOC104105379, LOC104090163, LOC104108609,
LOC104100761, LOC104107605, LOC104088020, LOC104085701, LOC104117229, LOC104093493, LOC104096891, LOC104092834, LOC104085889, LOC104090008, LOC104121546, LOC104114804, LOC104107155, LOC104106814, LOC104111058, LOC104114346, LOC104107662, LOC104107580, LOC104090134, LOC104088622, LOC104093544, LOC104102016, LOC104090804, LOC104106682, LOC104084659,
LOC104097269, LOC104085756, LOC104116769, LOC104093043, LOC104100889, LOC104120369, LOC104105664, LOC104117586, LOC104100181, LOC104091703, LOC104091233, LOC104110744, LOC104085357, LOC104088882, LOC104108885, LOC104102443, LOC104088873, LOC104115791, LOC104099265, LOC104119854, LOC104120764, LOC104110588, LOC104088261, LOC104094717, LOC104105534,
LOC104086841, LOC104099744, LOC104098890, LOC104113515, LOC104112322, LOC104113882, LOC104086195, LOC104100090, LOC104089831, LOC104095695, LOC104091783, LOC104117856, LOC104112370, LOC104118473, LOC104097118, LOC104088665, LOC104088471, LOC104093689, LOC104101212, LOC104089625, LOC104105546, LOC104095350, LOC104101698, LOC104103114, LOC104112511,
LOC104098482, LOC104119811, LOC104085068, LOC104101496, LOC104086925, LOC104114327, LOC104108021, LOC104094601, LOC104110650, LOC104087455, LOC104100162, LOC104109563, LOC104109269, LOC104095016, LOC104097527, LOC104113208, LOC104099228, LOC104103914, LOC104088410, LOC104094954, LOC104104191, LOC104121419, LOC104117483, LOC104116028, LOC104110816,
LOC104087321, LOC104113233, LOC104094331, LOC104104681, LOC104106202, LOC104115966, LOC104119906, LOC104117921, LOC104092106, LOC104103976, LOC104102146, LOC104091645, LOC104115717, LOC104117347, LOC104107142, LOC104107815, LOC104085862, LOC104095570, LOC104100872, TRNAY-GUA, LOC104092242, LOC104085039, LOC104098966, LOC104095798, LOC104110139,
LOC104097045, LOC104091005, LOC104116738, LOC104087857, LOC104084594, LOC104099938, LOC104106293, LOC104107767, LOC104096054, LOC104112253, LOC104105769, LOC104092779, LOC104098680, LOC104105422, LOC104090166, LOC104095960, LOC104093866, LOC104118831, LOC104097703, LOC104114247, LOC104101553, LOC104094000, LOC104086505, LOC104086527, LOC104085009,
LOC104109606, LOC104090939, LOC104121431, LOC104120718, LOC104113324, LOC104102091, LOC104102809, LOC104091352, LOC104104385, LOC104110367, LOC104104096, LOC104095904, rpl33, LOC104088267, LOC104101460, LOC104086409, LOC104110707, LOC104109542, LOC104119882, LOC104086389, LOC104106733, LOC104086438, LOC104097987, LOC104105962, LOC104108490,
LOC104118306, LOC104107491, LOC104109636, LOC104119117, LOC104105496, LOC104111606, LOC104117107, LOC104120594, LOC104110766, LOC104111752, LOC104094408, LOC104116228, LOC104085484, LOC104118065, LOC104096645, LOC104107078, LOC104085602, LOC104107644, LOC104113573, LOC104084644, LOC104093311, LOC104118551, LOC104094302, LOC104121573, LOC104111416,
LOC104108854, LOC104110326, LOC104094148, LOC104098317, LOC104098410, LOC104109723, LOC104095358, LOC104104589, LOC104107361, LOC104101108, LOC104105586, LOC104116753, LOC104108987, LOC104095480, LOC104118857, ndhK, LOC104117667, LOC104111224, LOC104115179, LOC104090191, LOC104119098, LOC104104734, LOC104090128, LOC104113457, LOC104091151,
LOC104105173, LOC104098991, LOC104111425, LOC104103466, LOC104097273, LOC104119178, LOC104087073, LOC104099768, LOC104121460, LOC104091841, LOC104093691, LOC104098911, LOC104099933, LOC104097758, LOC104107817, LOC104086360, LOC104097879, LOC104093780, LOC104100385, LOC104089943, LOC104111870, LOC104118585, LOC104101866, LOC104097668, LOC104116958,
LOC104120922, LOC104115674, LOC104121074, LOC104117573, LOC104121570, LOC104091523, LOC104093391, LOC104111720, LOC104095030, LOC104085794, LOC104108332, LOC104101311, LOC104095199, LOC104102736, LOC104112485, LOC104118786, LOC104110938, LOC104101131, LOC104085992, LOC104091436, LOC104118916, LOC104090975, LOC104089384, LOC104108158, LOC104095449,
LOC104089646, LOC104103380, LOC104093201, LOC104116395, LOC104121555, LOC104090215, LOC104100796, LOC104095703, LOC104101670, LOC104100346, LOC104095756, LOC104119603, LOC104108404, LOC104090403, LOC104085774, LOC104084857, LOC104097922, LOC104118870, LOC104116361, LOC104105777, LOC104091212, LOC104085863, LOC104090582, LOC104111536, LOC104111539,
LOC104117674, LOC104094269, LOC104109120, LOC104105517, LOC104103648, LOC104087458, LOC104111940, LOC104087039, LOC104107109, LOC104107226, LOC104094389, LOC104099763, LOC104091893, LOC104111470, LOC104115018, LOC104106026, LOC104118479, LOC104085737, LOC104116152, LOC104120049, LOC104091349, LOC104106664, LOC104104102, LOC104098926, LOC104089166,
LOC104114262, LOC104120437, LOC104094297, LOC104093608, LOC104107899, LOC104093319, LOC104103534, LOC104110825, LOC104118897, LOC104108179, LOC104114105, LOC104087755, LOC104095674, LOC104094441, LOC104100731, LOC104087018, LOC104105238, LOC104109057, LOC104098652, LOC104119721, LOC104084632, LOC104107826, LOC104103130, LOC104088391, LOC104112332,
LOC104086686, LOC104114798, LOC104118939, LOC104084946, LOC104100873, LOC104090399, LOC104110069, LOC104117722, LOC104104633, LOC104094072, LOC104117463, LOC104120951, LOC104101370, LOC104098644, LOC104087427, LOC104120024, LOC104111093, LOC104120271, LOC104087463, LOC104119021, LOC104091167, LOC104089232, LOC104097152, LOC104108058, LOC104086489,
LOC104121692, LOC104111703, LOC104113782, LOC104108183, LOC104102379, LOC104118327, LOC104114064, LOC104089034, LOC104118951, LOC104115338, LOC104087184, LOC104113911, LOC104099525, LOC104116751, LOC104089214, LOC104110298, LOC104086353, LOC104118978, LOC104110288, LOC104097056, LOC104120867, LOC104098921, LOC104084722, LOC104121688, LOC104089439,
LOC104113956, LOC104100491, LOC104087029, LOC104099162, LOC104115965, LOC104120606, LOC104114681, LOC104096691, LOC104100399, LOC104114639, LOC104090062, rpl36, LOC104113639, LOC104114993, LOC104091015, LOC104104839, LOC104116945, LOC104086064, LOC104087424, LOC104094711, LOC104104342, LOC104096474, LOC104121542, LOC104086446, LOC104116302,
LOC104119534, LOC104090001, LOC104088455, LOC104086295, LOC104085213, LOC104104932, LOC104106713, LOC104112717, LOC104091382, LOC104111712, LOC104119118, LOC104112778, LOC104104254, LOC104114165, LOC104103048, LOC104096110, LOC104104255, LOC104099363, LOC104088608, LOC104114134, LOC104119557, LOC104096287, LOC104090494, LOC104117220, LOC104105590,
LOC104095889, LOC104107319, LOC104088009, LOC104106514, LOC104086081, LOC104118496, LOC104115470, LOC104094265, LOC104115108, LOC104119735, LOC104112603, LOC104107954, LOC104096773, LOC104115583, LOC104110401, LOC104114984, LOC104095283, LOC104087092, LOC104102004, LOC104089327, LOC104090830, LOC104119215, LOC104102651, LOC104102170, LOC104115554,
LOC104098541, LOC104116531, LOC104086186, LOC104092010, LOC104118666, LOC104087852, LOC104089670, LOC104116408, LOC104117807, LOC104121414, TRNAG-UCC, LOC104093571, LOC104104605, LOC104119010, LOC104110137, LOC104098271, LOC104087468, LOC104103965, LOC104118733, LOC104105595, LOC104117830, LOC104112309, LOC104109252, LOC104121015, LOC104109802,
LOC104105147, LOC104097266, LOC104106951, LOC104113156, LOC104105864, LOC104116306, LOC104099209, LOC104111676, LOC104106926, LOC104091195, LOC104088355, LOC104107352, LOC104111909, LOC104121286, LOC104088134, LOC104087342, LOC104108350, LOC104098828, LOC104104556, LOC104088179, LOC104093686, LOC104085946, LOC104085573, LOC104120147, LOC104104162,
LOC104121080, LOC104107378, LOC104091226, LOC104091515, LOC104110886, LOC104088436, LOC104121137, LOC104086232, LOC104084639, TRNAD-GUC, LOC104105752, LOC104098454, LOC104097946, LOC104116372, LOC104089793, LOC104113950, LOC104114395, LOC104114546, LOC104107757, LOC104112564, LOC104091963, LOC104086844, LOC104088808, LOC104101024, LOC104099706,
LOC104116648, LOC104086738, LOC104104364, LOC104119662, LOC104117508, LOC104086833, LOC104092537, LOC104097075, LOC104120932, LOC104098800, LOC104109512, LOC104108560, LOC104104718, LOC104092071, LOC104117656, LOC104098292, LOC104103199, LOC104094568, LOC104090285, LOC104106181, LOC104088291, LOC104102857, LOC104087234, LOC104120185, LOC104095955,
LOC104114250, LOC104112748, LOC104085508, LOC104111497, LOC104118618, LOC104117682, LOC104117114, LOC104104062, LOC104113686, LOC104116530, LOC104084568, LOC104104144, LOC104118761, LOC104104972, LOC104105778, TRNAG-CCC, LOC104098920, LOC104085389, LOC104088300, LOC104105280, LOC104093515, LOC104091689, LOC104097137, LOC104085648, LOC104098467,
LOC104117613, LOC104116666, LOC104113207, LOC104113904, LOC104119632, LOC104109246, LOC104108931, LOC104092155, LOC104118874, LOC104107670, LOC104117311, LOC104115045, LOC104113282, LOC104090279, LOC104112348, LOC104102014, LOC104115777, LOC104099578, LOC104119688, LOC104121101, LOC104117074, LOC104111303, LOC104105596, LOC104104127, LOC104098477,
LOC104107001, LOC104103382, LOC104101841, LOC104107184, LOC104118613, LOC104103304, LOC104089392, LOC104102666, LOC104096263, LOC104091328, LOC104120590, LOC104119268, LOC104084961, LOC104097460, LOC104115175, LOC104117397, LOC104117118, LOC104097143, LOC104114203, LOC104090002, LOC104117192, LOC104098414, LOC104101126, LOC104110752, LOC104113863,
LOC104101752, LOC104121303, LOC104103418, LOC104105860, LOC104113987, LOC104100341, LOC104098488, LOC104099118, LOC104089470, LOC104084522, LOC104119993, LOC104120721, LOC104108385, LOC104120459, LOC104109616, LOC104103951, LOC104114375, LOC104092927, LOC104104959, LOC104118750, LOC104100723, LOC104097781, LOC104091626, LOC104087244, LOC104118330,
LOC104106295, LOC104106218, LOC104098534, LOC104092064, LOC104113398, LOC104101954, LOC104106665, LOC104120411, LOC104105392, LOC104115041, LOC104103420, LOC104102907, LOC104117017, LOC104112074, LOC104112089, LOC104112142, LOC104094859, LOC104093086, LOC104087861, LOC104116879, LOC104113827, LOC104112992, LOC104106245, LOC104105411, LOC104090467,
LOC104102993, LOC104091947, LOC104104061, LOC104085348, LOC104093693, LOC104105152, LOC104103033, LOC104095409, TRNAL-UAA, LOC104106765, LOC104119290, LOC104099190, LOC104094562, LOC104091016, LOC104106424, LOC104109759, LOC104120162, LOC104102689, LOC104118680, LOC104108094, LOC104111107, LOC104112392, LOC104102502, LOC104107980, LOC104087752,
LOC104096767, LOC104120775, LOC104115694, LOC104101473, LOC104108600, LOC104085751, LOC104115753, LOC104094593, LOC104091138, LOC104111006, LOC104085438, LOC104120592, LOC104111762, LOC104104979, LOC104099260, LOC104113629, LOC104087730, LOC104116528, LOC104108236, LOC104099672, LOC104103566, LOC104103066, LOC104119308, LOC104089005, LOC104086346,
LOC104106022, LOC104093709, LOC104091714, LOC104101967, LOC104113251, LOC104115207, LOC104093247, LOC104097568, LOC104114562, LOC104098318, LOC104103930, LOC104101617, LOC104097609, LOC104105821, LOC104102769, LOC104096667, LOC104103903, LOC104091990, LOC104100968, LOC104093913, LOC104097950, LOC104120688, LOC104086661, LOC104119580, LOC104111718,
LOC104115417, LOC104091003, LOC104099234, LOC104117110, LOC104112001, LOC104115855, LOC104118053, LOC104095874, LOC104107769, LOC104102909, LOC104113058, LOC104095306, LOC104091295, LOC104085797, LOC104104135, LOC104097664, LOC104111279, LOC104111734, LOC104111280, LOC104112437, LOC104094221, LOC104091441, LOC104107177, LOC104097840, LOC104115321,
LOC104090317, LOC104113127, LOC104098092, LOC104093620, LOC104108936, LOC104119038, LOC104114855, LOC104110179, LOC104113923, LOC104115953, LOC104085023, TRNAV-AAC, LOC104102529, LOC104103079, LOC104105087, LOC104111452, LOC104093768, LOC104099274, LOC104120127, LOC104091556, LOC104106792, LOC104102486, LOC104094270, LOC104096405, LOC104109653,
LOC104098249, LOC104095481, LOC104092820, LOC104089128, LOC104114788, LOC104085864, LOC104096195, LOC104117174, LOC104099952, LOC104099636, LOC104115964, LOC104117911, LOC104096654, LOC104106945, LOC104119512, LOC104084915, LOC104105715, LOC104115878, LOC104088515, LOC104111495, LOC104108661, LOC104094992, LOC104100183, LOC104117679, LOC104085333,
LOC104105302, LOC104109698, LOC104108087, LOC104106569, LOC104090209, LOC104090823, LOC104103843, LOC104102355, LOC104098261, LOC104096992, LOC104084780, LOC104098194, LOC104090365, LOC104106737, LOC104121085, LOC104108257, LOC104095374, LOC104109799, LOC104120441, LOC104095797, LOC104100414, LOC104120609, LOC104116992, LOC104108950, LOC104106314,
LOC104106907, LOC104104566, LOC104097760, LOC104099101, LOC104092892, LOC104094849, TRNAG-GCC, LOC104084874, LOC104105051, LOC104117499, LOC104112284, LOC104114263, LOC104107004, LOC104088881, LOC104090088, LOC104112728, LOC104094423, LOC104121226, LOC104098728, LOC104093747, LOC104098535, LOC104095595, LOC104112211, LOC104099543, LOC104100575,
LOC104114211, LOC104085246, LOC104110388, LOC104090706, LOC104106584, LOC104088413, LOC104115075, LOC104115853, LOC104106125, LOC104098181, LOC104116578, LOC104091560, LOC104119034, LOC104112062, LOC104117321, LOC104087343, LOC104102136, LOC104090902, LOC104097990, LOC104109845, LOC104113529, LOC104095305, LOC104113467, LOC104086160, LOC104100080,
LOC104088166, LOC104099414, LOC104112861, LOC104116558, LOC104098591, LOC104107941, LOC104088106, LOC104119568, LOC104107388, LOC104107060, LOC104100311, LOC104105477, LOC104087494, LOC104105527, LOC104094713, LOC104099221, LOC104088406, LOC104087834, LOC104113377, LOC104087655, LOC104091089, LOC104087876, LOC104110243, LOC104096038, LOC104102985,
LOC104088785, LOC104108071, LOC104101456, LOC104086102, LOC104085833, LOC104093233, LOC104111153, LOC104112239, LOC104101931, LOC104115283, LOC104086571, LOC104121078, LOC104104797, LOC104113267, LOC104105749, LOC104115145, LOC104095309, LOC104094665, LOC104105632, LOC104118118, LOC104090466, LOC104090745, LOC104105393, LOC104092335, LOC104100777,
LOC104102506, LOC104111481, LOC104110810, LOC104114300, LOC104102662, LOC104091394, LOC104098789, LOC104099225, LOC104116286, LOC104106690, LOC104113501, LOC104103639, LOC104098778, LOC104111248, LOC104089520, LOC104102613, LOC104088133, LOC104113854, LOC104098606, LOC104087919, LOC104121359, LOC104086440, LOC104115377, LOC104087627, LOC104093723,
LOC104104769, LOC104112719, LOC104096284, LOC104112996, LOC104108966, LOC104105081, LOC104105934, LOC104119438, LOC104113850, LOC104121562, LOC104092799, LOC104110148, LOC104106391, LOC104086835, LOC104100362, LOC104113736, LOC104091526, LOC104120208, LOC104119414, LOC104099302, LOC104099603, LOC104103068, LOC104107348, LOC104107518, LOC104110358
